MapMan bin: RNA processing > organelle machinery > RNA modification > C-to-U RNA editing
Species: Solanum tuberosum
Database: MapMan bin assignment (PLAZA 5.0)
Identifier: 16.11.3.3
Parent bin: RNA processing > organelle machinery > RNA modification
Child terms with annotated genes: RNA processing > organelle machinery > RNA modification > C-to-U RNA editing > RNA editing factor (MORF) (7); RNA processing > organelle machinery > RNA modification > C-to-U RNA editing > RNA editing factor (ORRM) (7); RNA processing > organelle machinery > RNA modification > C-to-U RNA editing > RNA editing factor (OZ) (4); RNA processing > organelle machinery > RNA modification > C-to-U RNA editing > PPR-type RNA editing factor activities (58); RNA processing > organelle machinery > RNA modification > C-to-U RNA editing > RNA editing co-factor (WTG1) (1)

RNA processing > organelle machinery > RNA modification > C-to-U RNA editing > RNA editing factor (MORF) (7):
- LOC102593042 (multiple organellar RNA editing factor 3, mitochondrial)
- LOC102597199 (DAG protein, chloroplastic)
- LOC102603996 (multiple organellar RNA editing factor 8, chloroplastic/mitochondrial-like)
- LOC102589422 (multiple organellar RNA editing factor 2, chloroplastic-like)
- LOC102596539 (multiple organellar RNA editing factor 1, mitochondrial-like)
- LOC102592321 (multiple organellar RNA editing factor 2, chloroplastic-like)
- LOC102587860 (multiple organellar RNA editing factor 8, chloroplastic/mitochondrial-like)

RNA processing > organelle machinery > RNA modification > C-to-U RNA editing > RNA editing factor (ORRM) (7):
LOC102580702, LOC102581514, LOC102577603, LOC102599113, PGSC0003DMG400028111, LOC102587662, LOC102579159

RNA processing > organelle machinery > RNA modification > C-to-U RNA editing > RNA editing factor (OZ) (4):
- LOC102585495 (zinc finger protein VAR3, chloroplastic-like)
- LOC102587958 (zinc finger protein VAR3, chloroplastic)
- LOC102591527 (uncharacterized LOC102591527)
- LOC102595166 (zinc finger protein VAR3, chloroplastic)

RNA processing > organelle machinery > RNA modification > C-to-U RNA editing > PPR-type RNA editing factor activities (58):
LOC102578389, LOC102578445, LOC102578504, LOC102578590, LOC102580636, LOC102581114, LOC102582433, LOC102583979, LOC102584228, LOC102585762, LOC102586083, LOC102587393, LOC102587859, LOC102587962, LOC102588331, LOC102588754, LOC102588903, LOC102589876, LOC102589958, LOC102590198, LOC102590265, LOC102592045, LOC102593295, LOC102593843, LOC102595109,
LOC102595120, LOC102595255, LOC102595258, LOC102595751, LOC102595773, LOC102596018, LOC102596375, LOC102596707, LOC102598161, LOC102598164, LOC102598679, LOC102598740, LOC102599266, LOC102599292, LOC102600730, LOC102600758, LOC102601280, LOC102602259, LOC102604439, LOC102604937, LOC102605809, LOC107057805, LOC107061362, PGSC0003DMG400016234, PGSC0003DMG400020583,
PGSC0003DMG400026421, PGSC0003DMG400032493, PGSC0003DMG400038387, PGSC0003DMG400039862, PGSC0003DMG400045146, PGSC0003DMG400046433, PGSC0003DMG402018966, PGSC0003DMG402024352

RNA processing > organelle machinery > RNA modification > C-to-U RNA editing > RNA editing co-factor (WTG1) (1):
PGSC0003DMG400018528
